Organism: Chenopodium quinoa
Source: MapMan bin assignment (MapMan store resource 546)

Subunit alpha (2):
aur62032517-ra, aur62017449-ra

Subunit beta (2):
aur62002414-ra, aur62023775-ra

Subunit gamma (2):
aur62000573-ra, aur62006927-ra

Subunit delta (2):
aur62029935-ra, aur62033769-ra

Subunit epsilon (2):
aur62005529-ra, aur62024208-ra

Subunit zeta (2):
aur62001562-ra, aur62020221-ra

Subunit eta (2):
aur62013959-ra, aur62019654-ra

Subunit theta (2):
aur62032060-ra, aur62032687-ra

MapMan bin: Cytoskeleton organisation > actin and tubulin folding > CCT chaperonin folding complex
Identifier: 20.3.1
Parent bin: Cytoskeleton organisation > actin and tubulin folding
Child terms with annotated genes: Cytoskeleton organisation > actin and tubulin folding > CCT chaperonin folding complex > subunit alpha (CCT1) (2); Cytoskeleton organisation > actin and tubulin folding > CCT chaperonin folding complex > subunit beta (CCT2) (2); Cytoskeleton organisation > actin and tubulin folding > CCT chaperonin folding complex > subunit gamma (CCT3) (2); Cytoskeleton organisation > actin and tubulin folding > CCT chaperonin folding complex > subunit delta (CCT4) (2); Cytoskeleton organisation > actin and tubulin folding > CCT chaperonin folding complex > subunit epsilon (CCT5) (2); Cytoskeleton organisation > actin and tubulin folding > CCT chaperonin folding complex > subunit zeta (CCT6) (2); Cytoskeleton organisation > actin and tubulin folding > CCT chaperonin folding complex > subunit eta (CCT7) (2); Cytoskeleton organisation > actin and tubulin folding > CCT chaperonin folding complex > subunit theta (CCT8) (2)
